L-phenylalanine degradation in Aspergillus wentii DTO 134E9

Class: Amino-acid degradation. Proteins placed by automatic annotation (unreviewed entries).

Sub-pathway: acetoacetate and fumarate from L-phenylalanine
Step 6 of 6: fumarylacetoacetase (EC 3.7.1.2). Genes: ASPWEDRAFT_177159 (A0A1L9R6I9), ASPWEDRAFT_44341 (A0A1L9RBF0), ASPWEDRAFT_174287 (A0A1L9RD43)
  4-fumarylacetoacetate + H2O = acetoacetate + fumarate + H(+) [RHEA:10244]

Not placed at a step:
Other members. Genes: ASPWEDRAFT_55073 (A0A1L9R6F5), ASPWEDRAFT_120494 (A0A1L9R6G0), ASPWEDRAFT_173159 (A0A1L9RFM1), ASPWEDRAFT_39444 (A0A1L9RS71), ASPWEDRAFT_49505 (A0A1L9RXA9)
